MapMan bin: Carbohydrate metabolism > starch metabolism > degradation > dephosphorylation > alpha-amylase-binding scaffold protein (LSF1)
Species: Medicago truncatula
Database: MapMan bin assignment (PLAZA 5.0)
Identifier: 3.2.3.2.3
Parent bin: Carbohydrate metabolism > starch metabolism > degradation > dephosphorylation

Genes assigned to this bin (1):
- Medtr7g034465
